Synthesis of DNA

Organism: Brassica juncea
Source: Plant Reactome R-BJU-9675868; GO: DNA replication (GO:0006260)

Inferred computationally, by protein orthology, from the curated rice pathway; names of forms and residue numbers follow that pathway's proteins.

Part of: S phase
Sub-pathways:
- DNA replication Initiation (followed by: DNA strand Elongation)
- DNA strand Elongation (followed by: Maturation)
- Maturation

Genes (sub-pathways included) (58): BjuA02g04890S, BjuA02g09310S, BjuA02g12360S, BjuA02g18400S, BjuA02g20290S, BjuA02g26500S, BjuA02g34400S, BjuA03g19040S, BjuA03g20090S, BjuA03g20760S, BjuA03g31600S, BjuA03g35310S, BjuA04g25310S, BjuA04g26620S, BjuA05g13170S, BjuA06g02830S, BjuA06g09140S, BjuA06g10650S, BjuA06g37430S, BjuA07g06400S, BjuA07g14420S, BjuA07g22300S, BjuA07g23680S, BjuA07g27750S, BjuA09g02720S, BjuA09g03100S, BjuA09g03420S, BjuA09g59090S, BjuA10g06750S, BjuB01g20350S, BjuB01g46230S, BjuB01g47610S, BjuB02g03090S, BjuB02g03920S, BjuB02g08300S, BjuB02g09080S, BjuB02g14060S, BjuB02g48340S, BjuB02g52780S, BjuB02g59210S, BjuB02g67130S, BjuB02g67460S, BjuB03g31360S, BjuB04g01090S, BjuB04g27620S, BjuB05g00170S, BjuB05g02320S, BjuB05g10460S, BjuB05g28120S, BjuB06g08860S, BjuB06g13980S, BjuB06g15550S, BjuB06g40650S, BjuB06g43960S, BjuB07g32300S, BjuB07g32720S, BjuB08g29730S, BjuB08g36190S